Pyruvate oxidation in Mongoliitalea daihaiensis X100-76

Genome GCF_021596945.1 (Bacteroidota); 4 of 10 orthologous groups present.

- AcoB, Pyruvate/2-oxoglutarate/acetoin dehydrogenase complex, dehydrogenase (E1) component, beta subunit (COG0022; EC 1.2.4.1): IPZ59_RS02150 (WP_236138240.1, 668 aa), IPZ59_RS13055 (WP_236136491.1, 804 aa), IPZ59_RS18990 (WP_236137616.1, 325 aa)
  N(6)-[(R)-lipoyl]-L-lysyl-[protein] + pyruvate + H(+) = N(6)-[(R)-S(8)-acetyldihydrolipoyl]-L-lysyl-[protein] + CO2
- AceF, Pyruvate/2-oxoglutarate dehydrogenase complex, dihydrolipoamide acyltransferase (E2) component (COG0508; EC 2.3.1.12): IPZ59_RS07845 (WP_236139316.1, 512 aa), IPZ59_RS10405 (WP_236135982.1, 550 aa), IPZ59_RS12895 (WP_236136460.1, 435 aa)
  N(6)-[(R)-dihydrolipoyl]-L-lysyl-[protein] + acetyl-CoA = N(6)-[(R)-S(8)-acetyldihydrolipoyl]-L-lysyl-[protein] + CoA
- AcoA, TPP-dependent pyruvate or acetoin dehydrogenase subunit alpha (COG1071; EC 1.2.4.1): IPZ59_RS02150 (WP_236138240.1, 668 aa), IPZ59_RS07890 (WP_236139325.1, 339 aa), IPZ59_RS13055 (WP_236136491.1, 804 aa)
  N(6)-[(R)-lipoyl]-L-lysyl-[protein] + pyruvate + H(+) = N(6)-[(R)-S(8)-acetyldihydrolipoyl]-L-lysyl-[protein] + CO2
- PflD, Pyruvate-formate lyase (COG1882; EC 2.3.1.54): IPZ59_RS18925 (WP_236137603.1, 747 aa)
  formate + acetyl-CoA = pyruvate + CoA
Not found in this genome: PorA (COG0674), PorB (COG1013), PorG (COG1014), PorD (COG1144), AceE (COG2609), PDC1 (COG3961)
